Organism: Hoeflea phototrophica DFL-43. Proteins placed by automatic annotation (unreviewed entries).

Sub-pathway: AMP from ADP
Step 1 of 1: adenylate kinase (EC 2.7.4.3). Genes: adk (HPDFL43_06742, A9DCK9)
  AMP + ATP = 2 ADP [RHEA:12973]

Sub-pathway: AMP from adenine
Step 1 of 1: adenine phosphoribosyltransferase (EC 2.4.2.7). Genes: apt (HPDFL43_13882, A9DH96)
  AMP + diphosphate = 5-phospho-alpha-D-ribose 1-diphosphate + adenine [RHEA:16609]

Pathway: AMP biosynthesis via salvage pathway (purine metabolism) in Hoeflea phototrophica DFL-43.
